Pathway: Carotenoid biosynthesis - Snodgrassella communis
KEGG pathway scom00906
Organism: Snodgrassella communis (Prokaryotes > Bacteria > Betaproteobacteria > Snodgrassella)
Projected from a reference pathway through KEGG orthologs, so not all of it need apply to this organism.
Only part of this genome's gene assignments is listed here.
Class: Metabolism > Metabolism of terpenoids and polyketides

[Reactions]
- Geranylgeranyl diphosphate => Prephytoene diphosphate. 2 Geranylgeranyl diphosphate <=> Diphosphate + Prephytoene diphosphate (R02065, EC 2.5.1.32). Catalysed by 15-cis-phytoene synthase: PYG29_06725.
- Prephytoene diphosphate => 15-cis-Phytoene. Prephytoene diphosphate <=> Diphosphate + 15-cis-Phytoene (R04218, EC 2.5.1.32). Catalysed by 15-cis-phytoene synthase: PYG29_06725.
- Prephytoene diphosphate => 15-cis-Phytoene. Prephytoene diphosphate <=> all-trans-Phytoene + Diphosphate (R07270, EC 2.5.1.32). Catalysed by 15-cis-phytoene synthase: PYG29_06725.
